A KEGG organism pathway
Organism: Candidatus Thiodictyon syntrophicum (Prokaryotes > Bacteria > other Gammaproteobacteria > Thiodictyon)
Genes are placed on KEGG's reference pathway by orthology. The organism may not use every step.
Only part of this genome's gene assignments is listed here.

[Genes]
- THSYN_09335: polyribonucleotide nucleotidyltransferase [K00962; EC 2.7.7.8]
- THSYN_22165: crossover junction endodeoxyribonuclease RuvC [K01159; EC 3.1.21.10]
- THSYN_22865: replicative DNA helicase [K02314; EC 5.6.2.3]
- THSYN_20825: DNA primase [K02316; EC 2.7.7.101]
- THSYN_04775: DNA polymerase I [K02335; EC 2.7.7.7]
- THSYN_05985: DNA polymerase III subunit alpha [K02337; EC 2.7.7.7]
- THSYN_00010: DNA polymerase III subunit beta [K02338; EC 2.7.7.7]
- THSYN_01130: DNA polymerase III subunit chi [K02339; EC 2.7.7.7]
- THSYN_28035: DNA polymerase III subunit delta [K02340; EC 2.7.7.7]
- THSYN_16055: DNA polymerase III subunit delta' [K02341; EC 2.7.7.7]
- THSYN_01075: DNA polymerase III subunit epsilon [K02342; EC 2.7.7.7]
- THSYN_10565: hypothetical protein [K02342; EC 2.7.7.7]
- THSYN_20330: DNA polymerase III subunit epsilon [K02342; EC 2.7.7.7]
- THSYN_27890: DNA polymerase III subunit epsilon [K02342; EC 2.7.7.7]
- THSYN_15645: DNA polymerase III subunit gamma/tau [K02343; EC 2.7.7.7]
- THSYN_02390: single-stranded DNA-binding protein [K03111]
- THSYN_30300: single-stranded DNA-binding protein [K03111]
- THSYN_11630: DNA topoisomerase III [K03169; EC 5.6.2.1]
- THSYN_22170: Holliday junction branch migration protein RuvA [K03550]
- THSYN_19535: Holliday junction branch migration DNA helicase RuvB [K03551; EC 5.6.2.4]
- THSYN_27820: recombinase RecA [K03553]
- THSYN_27815: RecX family transcriptional regulator [K03565]
- THSYN_05435: exodeoxyribonuclease V subunit alpha [K03581; EC 3.1.11.5]
- THSYN_26830: recombinase RecD [K03581; EC 3.1.11.5]
- THSYN_10635: exodeoxyribonuclease V subunit beta [K03582; EC 3.1.11.5]
- THSYN_10590: exodeoxyribonuclease V subunit gamma [K03583; EC 3.1.11.5]
- THSYN_23895: DNA repair protein RecO [K03584]
- THSYN_00015: hypothetical protein [K03629]
- THSYN_25900: DNA repair protein RecN [K03631]
- THSYN_05880: DNA helicase RecQ [K03654; EC 5.6.2.4]
- THSYN_28640: ATP-dependent DNA helicase RecG [K03654; EC 5.6.2.4]
- THSYN_00585: transcriptional regulator [K03655; EC 5.6.2.4]
- THSYN_01105: transcriptional regulator [K03655; EC 5.6.2.4]
- THSYN_02205: transcriptional regulator [K03655; EC 5.6.2.4]
- THSYN_05085: transcriptional regulator [K03655; EC 5.6.2.4]
- THSYN_07695: ATP-dependent DNA helicase RecG [K03655; EC 5.6.2.4]
- THSYN_14730: transcriptional regulator [K03655; EC 5.6.2.4]
- THSYN_17925: ATPase [K03655; EC 5.6.2.4]
- THSYN_24680: hypothetical protein [K03655; EC 5.6.2.4]
- THSYN_27165: transcriptional regulator [K03655; EC 5.6.2.4]
- THSYN_12715: DNA helicase II [K03657; EC 5.6.2.4]
- THSYN_29880: DNA helicase UvrD [K03657; EC 5.6.2.4]
- THSYN_11040: primosomal protein N' [K04066; EC 5.6.2.4]
- THSYN_15635: recombination protein RecR [K06187]
- THSYN_08955: single-stranded-DNA-specific exonuclease RecJ [K07462; EC 3.1.-.-]

This pathway is Homologous recombination - Candidatus Thiodictyon syntrophicum.
KEGG pathway tsy03440
Class: Genetic Information Processing > Replication and repair
